Phenylacetate degradation in Mariniphaga sediminis

Class: Aromatic compound metabolism. Proteins placed by automatic annotation (unreviewed entries).

Member: phenylacetate--CoA ligase (EC 6.2.1.30). Genes: D1164_11425 (A0A399D0I9)
  2-phenylacetate + ATP + CoA = phenylacetyl-CoA + AMP + diphosphate [RHEA:20956]
